NADPH repair (eukaryotes)

Organism: Solanum tuberosum
Source: PotatoCyc table of 20230103 (computationally predicted pathway/genome database)

Steps:
1. NADPH + H2O => (S)-NADPHX (RXN-20457; spontaneous)
   follows step 2
2. ATP + (S)-NADPHX => NADPH + ADP + phosphate + H+ (EC 4.2.1.93; RXN-13139)
   enzyme: ATP-dependent NADPH-hydrate dehydratase, encoded by Soltu.DM.01G024350
   follows step 4
3. NADPH + H2O => (R)-NADPHX (RXN-20456; spontaneous)
4. (R)-NADPHX => (S)-NADPHX (EC 5.1.99.6; RXN-13142)
   enzyme: NADPHX epimerase, encoded by Soltu.DM.03G027700, Soltu.DM.03G027710

Genes (3): Soltu.DM.01G024350, Soltu.DM.03G027700, Soltu.DM.03G027710

Identifier: PWY-8137
Pathway class: Generation of Precursor Metabolites and Energy
Expected taxonomic range: Eukaryota
References: PMID 21994945

Summary (from the reference record of this pathway):
NADPHX is a hydrated form of NADPH, where the hydroxyl group is attached at position 6 of the nicotinamide moiety. NAD(P)H spontaneously hydrates to both the (6S)- and (6R)- isomers. NADHX and NADPHX are inhibitors of several dehydrogenases [PMID 9851831] and it is thus important to eliminate them. This is achieved in eukaryotes by the combined action of two enzymes: EC 4.2.1.93, converts (S)-NADPHX back to NADPH at the expense of ATP. Since both (S)-NADPHX and (R)-NADPHX are formed, but the dehydratase can only dehydrate the S-form, a second enzyme, EC 5.1.99.6, epimerizes the R form to a 60:40 ratio of S/R forms [PMID 21994945]. In prokaryotes the two activities are catalyzed by a single bifunctional enzyme. The dehydratase activity of the prokaryotic enzyme is ADP-dependent, unlike the ATP-dependent eukaryotic enzyme [PMID 21994945] (see NADPH repair (prokaryotes)).
